L-proline biosynthesis in Neobacillus mesonae

Class: Amino-acid biosynthesis. Proteins placed by automatic annotation (unreviewed entries).

Sub-pathway: L-glutamate 5-semialdehyde from L-glutamate
Step 1 of 2: glutamate 5-kinase (EC 2.7.2.11). Genes: proB (CHR53_13290, A0A3T0HYJ0), proB (CHR53_14085, A0A3T0HZ34)
  L-glutamate + ATP = L-glutamyl 5-phosphate + ADP [RHEA:14877]
Step 2 of 2: glutamate-5-semialdehyde dehydrogenase (EC 1.2.1.41). Genes: proA (CHR53_13285, A0A3Q9QSG6), proA (CHR53_14080, A0A3Q9QU48)
  L-glutamate 5-semialdehyde + phosphate + NADP(+) = L-glutamyl 5-phosphate + NADPH + H(+) [RHEA:19541]

Sub-pathway: L-glutamate 5-semialdehyde from L-ornithine
Step 1 of 1: ornithine aminotransferase (EC 2.6.1.13). Genes: rocD (CHR53_22505, A0A3Q9QUW4), rocD (CHR53_13255, A0A3Q9QUZ6)
  a 2-oxocarboxylate + L-ornithine = L-glutamate 5-semialdehyde + an L-alpha-amino acid [RHEA:13877]

Sub-pathway: L-proline from L-glutamate 5-semialdehyde
Step 1 of 1: pyrroline-5-carboxylate reductase (EC 1.5.1.2). Genes: proC (CHR53_19315, A0A3T0I1L0)
  L-proline + NAD(+) = (S)-1-pyrroline-5-carboxylate + NADH + 2 H(+) [RHEA:14105]
  L-proline + NADP(+) = (S)-1-pyrroline-5-carboxylate + NADPH + 2 H(+) [RHEA:14109]
Step 1 of 1: pyrroline-5-carboxylate reductase (EC 1.5.1.2). Genes: proC (CHR53_14090, A0A3Q9QVE2)
  L-proline + NADP(+) = (S)-1-pyrroline-5-carboxylate + NADPH + 2 H(+) [RHEA:14109]
  L-proline + NAD(+) = (S)-1-pyrroline-5-carboxylate + NADH + 2 H(+) [RHEA:14105]
